Organism: Quercus lobata
Source: MapMan bin assignment (PLAZA 5.0)

Genes assigned to this bin (2):
- LOC115975790 (mannose-6-phosphate isomerase 1-like)
- QL10p039915

MapMan bin: Carbohydrate metabolism > mannose metabolism > phosphomannose isomerase (PMI)
Identifier: 3.6.1
Parent bin: Carbohydrate metabolism > mannose metabolism
